Organism: Actinomadura bangladeshensis. Proteins placed by automatic annotation (unreviewed entries).

Other members. Genes: fahA (E1284_24280, A0A4R4NRL4), fahA (E1284_17190, A0A4R4NZY0)

Pathway: L-phenylalanine degradation (amino-acid degradation) in Actinomadura bangladeshensis.
